Gut microbiome atlas model msp_1743: Thiamine metabolism
Organism: unclassified Christensenellaceae-Catabacteriaceae (metagenomic species pangenome msp_1743)
7 reactions.
The model file names no subsystems; reactions are grouped by the subsystem or pathway that their identifiers have in BiGG, VMH, KEGG or MetaCyc, so a group may be only a fragment of its pathway.

- ATP + Toxopyrimidine → ADP + 4-Amino-5-phosphomethyl-2-methylpyrimidine in the cytosol. ATP:4-amino-5-hydroxymethyl-2-methylpyrimidine 5-phosphotransferase (EC 2.7.1.49), no gene assigned.
- ATP + 4-Amino-5-phosphomethyl-2-methylpyrimidine ⇌ ADP + 4-Amino-2-methyl-5-diphosphomethylpyrimidine in the cytosol. ATP:4-amino-2-methyl-5-phosphomethylpyrimidine phosphotransferase (EC 2.7.4.7), no gene assigned.
- H+ + 4-Methyl-5--2-phosphoethyl-thiazole + 4-Amino-2-methyl-5-diphosphomethylpyrimidine ⇌ PPi + Thiamine phosphate in the cytosol. 2-Methyl-4-amino-5-hydroxymethylpyrimidine-diphosphate:4-methyl-5- (EC 2.5.1.3), no gene assigned.
- H2O + Thiamine phosphate → Phosphate + H+ + Thiamin in the cytosol. thiamin phosphatase, extracellular (EC 3.1.3.-, 3.1.3.2), no gene assigned.
- ATP + Thiamin → AMP + TPP in the cytosol. ATP:thiamin pyrophosphotransferase (EC 2.7.6.2), no gene assigned.
- H2O + TPP → Phosphate + H+ + Thiamine phosphate in the cytosol. Thiamin diphosphate phosphohydrolase (EC 3.6.1.15), no gene assigned.
- Pyruvate + H+ + Glyceraldehyde3-phosphate → CO2 + 1-deoxy-D-xylulose5-phosphate in the cytosol. 1-Deoxy-D-xylulose-5-phosphate pyruvate-lyase (carboxylating) (EC 2.2.1.7), no gene assigned.